MapMan bin: Cellular respiration > pyruvate oxidation > mitochondrial pyruvate dehydrogenase complex > component E2
Species: Trochodendron aralioides
Database: MapMan bin assignment (PLAZA 5.0)
Identifier: 2.2.1.2
Parent bin: Cellular respiration > pyruvate oxidation > mitochondrial pyruvate dehydrogenase complex

Genes assigned to this bin (4):
- TAR623G0595
- TAR383G0108
- TAR626G1502
- TAR369G0417
